Siroheme biosynthesis in Polymorphobacter multimanifer

Class: Porphyrin-containing compound metabolism. Proteins placed by automatic annotation (unreviewed entries).

Other members. Genes: FHS79_001156 (A0A841L307), FHS79_000341 (A0A841LAZ9)
